Organism: Rhodospirillum rubrum ATCC 11170, genome GCF_000013085.1 (Alphaproteobacteria); 1 of 2 orthologous groups of one pathway present.

- AsnB, Asparagine synthetase B (glutamine-hydrolyzing) (COG0367; EC 6.3.5.4): RRU_RS01210 (WP_011387983.1, 658 aa), RRU_RS04305 (WP_011388575.1, 653 aa), RRU_RS04485 (WP_011388610.1, 644 aa), RRU_RS06680 (WP_014626139.1, 572 aa), RRU_RS07585 (WP_011389214.1, 634 aa), RRU_RS07700 (WP_011389237.1, 616 aa), RRU_RS10305 (WP_011389742.1, 591 aa), RRU_RS15170 (WP_011390687.1, 586 aa), RRU_RS15640 (WP_011390776.1, 592 aa), RRU_RS16110 (WP_011390869.1, 641 aa)
Not found in this genome: AsnA (COG2502)

Pathway or system: Asparagine biosynthesis.
